NAD(+) biosynthesis in Pantoea vagans

Class: Cofactor biosynthesis. Proteins placed by automatic annotation (unreviewed entries).

Sub-pathway: iminoaspartate from L-aspartate (oxidase route)
Step 1 of 1: L-aspartate oxidase (EC 1.4.3.16). Genes: LK04_03985 (A0A0U3TKV5)
  L-aspartate + O2 = iminosuccinate + H2O2 [RHEA:25876]

Sub-pathway: nicotinate D-ribonucleotide from nicotinate
Step 1 of 1: nicotinate phosphoribosyltransferase (EC 6.3.4.21). Genes: pncB (LK04_11950, A0A0U3UVK5)
  5-phospho-alpha-D-ribose 1-diphosphate + nicotinate + ATP + H2O = nicotinate beta-D-ribonucleotide + ADP + phosphate + diphosphate [RHEA:36163]

Sub-pathway: quinolinate from iminoaspartate
Step 1 of 1: quinolinate synthase (EC 2.5.1.72). Genes: nadA (LK04_12975, A0A0U3UGS9)
  iminosuccinate + dihydroxyacetone phosphate = quinolinate + phosphate + 2 H2O + H(+) [RHEA:25888]

Sub-pathway: nicotinate D-ribonucleotide from quinolinate
Step 1 of 1: nicotinate-nucleotide diphosphorylase (carboxylating) (EC 2.4.2.19). Genes: LK04_15295 (A0A0U3UHY3)
  nicotinate beta-D-ribonucleotide + CO2 + diphosphate = quinolinate + 5-phospho-alpha-D-ribose 1-diphosphate + 2 H(+) [RHEA:12733]

Sub-pathway: deamido-NAD(+) from nicotinate D-ribonucleotide
Step 1 of 1: nicotinate-nucleotide adenylyltransferase (EC 2.7.7.18). Genes: nadD (LK04_13345, A0A0U3URU2)
  nicotinate beta-D-ribonucleotide + ATP + H(+) = deamido-NAD(+) + diphosphate [RHEA:22860]

Sub-pathway: NAD(+) from deamido-NAD(+) (ammonia route)
Step 1 of 1: NAD(+) synthase (EC 6.3.1.5). Genes: nadE (LK04_10520, A0A0U3TFZ7)
  deamido-NAD(+) + NH4(+) + ATP = AMP + diphosphate + NAD(+) + H(+) [RHEA:21188]
